COL13A1
Organism: Gallus gallus

Ligands in cell-cell communication lists:
1. FN1 (Fibronectin): listed by ConnectomeDB2025; inferred from the human pair; PMID 11956183
2. HSPG2: listed by ConnectomeDB2025; inferred from the human pair; PMID 11956183
3. NID2: listed by ConnectomeDB2025; inferred from the human pair; PMID 11956183